IMP biosynthesis via salvage pathway in Amycolatopsis endophytica

Class: Purine metabolism. Proteins placed by automatic annotation (unreviewed entries).

Sub-pathway: IMP from hypoxanthine
Step 1 of 1: hypoxanthine phosphoribosyltransferase (EC 2.4.2.8). Genes: HNR02_002341 (A0A853B1R4)
  GMP + diphosphate = guanine + 5-phospho-alpha-D-ribose 1-diphosphate [RHEA:25424]
  IMP + diphosphate = hypoxanthine + 5-phospho-alpha-D-ribose 1-diphosphate [RHEA:17973]
